Organism: Drosophila virilis. Proteins placed by automatic annotation (unreviewed entries).

Sub-pathway: XMP from IMP
Step 1 of 1: IMP dehydrogenase (EC 1.1.1.205). Genes: Dvir\GJ14720 (Dvir_GJ14720, B4MES0)
  IMP + NAD(+) + H2O = XMP + NADH + H(+) [RHEA:11708]

Pathway: XMP biosynthesis via de novo pathway (purine metabolism) in Drosophila virilis.
